Fatty acid biosynthesis - Cyclobacterium amurskyense
KEGG pathway camu00061
Organism: Cyclobacterium amurskyense (Prokaryotes > Bacteria > Bacteroidota > Cyclobacterium)
Genes are placed on KEGG's reference pathway by orthology. The organism may not use every step.
Only part of this genome's gene assignments is listed here.
Class: Metabolism > Lipid metabolism

[Reactions]
* Acetoacetyl-[acp] <=> (3R)-3-Hydroxybutanoyl-[acyl-carrier protein]. (3R)-3-Hydroxybutanoyl-[acyl-carrier protein] + NADP+ <=> Acetoacetyl-[acp] + NADPH + H+ (R04533, EC 1.1.1.100). Catalysed by 3-oxoacyl-[acyl-carrier protein] reductase: CA2015_3149.
* 3-Oxohexanoyl-[acp] <=> (3R)-3-Hydroxyhexanoyl-[acyl-carrier protein]. (3R)-3-Hydroxyhexanoyl-[acyl-carrier protein] + NADP+ <=> 3-Oxohexanoyl-[acp] + NADPH + H+ (R04953, EC 1.1.1.100). Catalysed by 3-oxoacyl-[acyl-carrier protein] reductase: CA2015_3149.
* 3-Oxooctanoyl-[acp] <=> (3R)-3-Hydroxyoctanoyl-[acyl-carrier protein]. (3R)-3-Hydroxyoctanoyl-[acyl-carrier protein] + NADP+ <=> 3-Oxooctanoyl-[acp] + NADPH + H+ (R04536, EC 1.1.1.100). Catalysed by 3-oxoacyl-[acyl-carrier protein] reductase: CA2015_3149.
* 3-Oxodecanoyl-[acp] <=> (3R)-3-Hydroxydecanoyl-[acyl-carrier protein]. (3R)-3-Hydroxydecanoyl-[acyl-carrier protein] + NADP+ <=> 3-Oxodecanoyl-[acp] + NADPH (R04534, EC 1.1.1.100). Catalysed by 3-oxoacyl-[acyl-carrier protein] reductase: CA2015_3149.
* 3-Oxododecanoyl-[acp] <=> (3R)-3-Hydroxydodecanoyl-[acyl-carrier protein]. (3R)-3-Hydroxydodecanoyl-[acyl-carrier protein] + NADP+ <=> 3-Oxododecanoyl-[acp] + NADPH + H+ (R04964, EC 1.1.1.100). Catalysed by 3-oxoacyl-[acyl-carrier protein] reductase: CA2015_3149.
* 3-Oxotetradecanoyl-[acp] <=> (3R)-3-Hydroxytetradecanoyl-[acyl-carrier protein]. (3R)-3-Hydroxytetradecanoyl-[acyl-carrier protein] + NADP+ <=> 3-Oxotetradecanoyl-[acp] + NADPH + H+ (R04566, EC 1.1.1.100). Catalysed by 3-oxoacyl-[acyl-carrier protein] reductase: CA2015_3149.
* 3-Oxohexadecanoyl-[acp] <=> (3R)-3-Hydroxypalmitoyl-[acyl-carrier protein]. (3R)-3-Hydroxypalmitoyl-[acyl-carrier protein] + NADP+ <=> 3-Oxohexadecanoyl-[acp] + NADPH + H+ (R04543, EC 1.1.1.100). Catalysed by 3-oxoacyl-[acyl-carrier protein] reductase: CA2015_3149.
* Acetyl-CoA <=> Malonyl-CoA. ATP + Acetyl-CoA + HCO3- <=> ADP + Orthophosphate + Malonyl-CoA (R00742, EC 6.4.1.2). Catalysed by acetyl-CoA carboxylase biotin carboxyl carrier protein: CA2015_0890.
* Acetyl-CoA + Malonyl-[acyl-carrier protein] => Acetoacetyl-[acp]. Acetyl-CoA + Malonyl-[acyl-carrier protein] <=> Acetoacetyl-[acp] + CoA + CO2 (R10707, EC 2.3.1.180). Catalysed by 3-oxoacyl-[acyl-carrier-protein] synthase III: CA2015_0613.
* Hexadecanoic acid => Palmitoyl-CoA. ATP + Hexadecanoic acid + CoA <=> AMP + Palmitoyl-CoA + Diphosphate (R01280, EC 6.2.1.3). Catalysed by long-chain-fatty-acid---CoA ligase: CA2015_3434.
* 3-Oxoacyl-[acyl-carrier protein] <=> (3R)-3-Hydroxyacyl-[acyl-carrier protein]. (3R)-3-Hydroxyacyl-[acyl-carrier protein] + NADP+ <=> 3-Oxoacyl-[acyl-carrier protein] + NADPH + H+ (R02767, EC 1.1.1.100). Catalysed by 3-oxoacyl-[acyl-carrier protein] reductase: CA2015_3149.
* 3-Oxostearoyl-[acp] <=> (3R)-3-Hydroxyoctadecanoyl-[acyl-carrier protein]. 3-Oxostearoyl-[acp] + NADPH + H+ <=> (3R)-3-Hydroxyoctadecanoyl-[acyl-carrier protein] + NADP+ (R07763, EC 1.1.1.100). Catalysed by 3-oxoacyl-[acyl-carrier protein] reductase: CA2015_3149.
* Long-chain fatty acid => Long-chain acyl-CoA. ATP + Long-chain fatty acid + CoA <=> AMP + Diphosphate + Long-chain acyl-CoA (R00390, EC 6.2.1.3). Catalysed by long-chain-fatty-acid---CoA ligase: CA2015_3434.

[Modules complete in this genome]
* beta-Oxidation, acyl-CoA synthesis (M00086)
* Fatty acid biosynthesis, elongation (M00083)
